# N-Glycan biosynthesis - Fulvia fulva
KEGG pathway ffu00510
Organism: Fulvia fulva (Eukaryotes > Fungi > Ascomycetes > Dothideomycetes)
Genes are placed on KEGG's reference pathway by orthology. The organism may not use every step.
Class: Metabolism > Glycan biosynthesis and metabolism

N-glycans or asparagine-linked glycans are major constituents of glycoproteins in eukaryotes. N-glycans are covalently attached to asparagine with the consensus sequence of Asn-X-Ser/Thr by an N-glycosidic bond, GlcNAc b1- Asn. Biosynthesis of N-glycans begins on the cytoplasmic face of the ER membrane with the transferase reaction of UDP-GlcNAc and the lipid-like precursor P-Dol (dolichol phosphate) to generate GlcNAc a1- PP-Dol. After sequential addition of monosaccharides by ALG glycosyltransferases, the N-glycan precursor is attached by the OST (oligosaccharyltransferase) complex to the polypeptide chain that is being synthesized and translocated through the ER membrane. The protein-bound N-glycan precursor is subsequently trimmed, extended, and modified in the ER and Golgi by a complex series of reactions catalyzed by membrane-bound glycosidases and glycosyltransferases. N-glycans thus synthesized are classified into three types: high-mannose type, complex type, and hybrid type. Defects in N-glycan biosynthesis lead to a variety of human diseases known as congenital disorders of glycosylation.

## N-glycan precursor trimming (module M00073, complete in this genome)
Step 1: (Glc)3 (GlcNAc)2 (Man)9 (Asn)1 => (Glc)2 (GlcNAc)2 (Man)9 (Asn)1. H2O + G00009 <=> beta-D-Glucose + G00171 (R05979, EC 3.2.1.106). Catalysed by mannosyl-oligosaccharide glucosidase: CLAFUR5_03604.
Step 2: (Glc)2 (GlcNAc)2 (Man)9 (Asn)1 => (Glc)1 (GlcNAc)2 (Man)9 (Asn)1. H2O + G00171 <=> D-Glucose + G00010 (R05980, EC 3.2.1.207). Catalysed by mannosyl-oligosaccharide alpha-1,3-glucosidase: CLAFUR5_07004.
Step 3: (Glc)1 (GlcNAc)2 (Man)9 (Asn)1 => (GlcNAc)2 (Man)9 (Asn)1. H2O + G00010 <=> D-Glucose + G00011 (R05981, EC 3.2.1.207). Catalysed by mannosyl-oligosaccharide alpha-1,3-glucosidase: CLAFUR5_07004.
Step 4: (GlcNAc)2 (Man)9 (Asn)1 => (GlcNAc)2 (Man)8 (Asn)1. H2O + G00011 <=> D-Mannose + G10694 (R06722, EC 3.2.1.209). Catalysed by endoplasmic reticulum Man9GlcNAc2 1,2-alpha-mannosidase: CLAFUR5_12352.
Step 5: (GlcNAc)2 (Man)8 (Asn)1 => (GlcNAc)2 (Man)5 (Asn)1. G10694 + 3 H2O <=> G00012 + 3 D-Mannose (R12479, EC 3.2.1.113). Catalysed by mannosyl-oligosaccharide alpha-1,2-mannosidase: CLAFUR5_03648, CLAFUR5_05521, CLAFUR5_10655, CLAFUR5_11562, CLAFUR5_11930, CLAFUR5_13240.

## N-glycan precursor biosynthesis (module M00055, partly present)
Step 1: Dolichyl phosphate => N-Acetyl-D-glucosaminyldiphosphodolichol. UDP-N-acetyl-alpha-D-glucosamine + Dolichyl phosphate <=> UMP + N-Acetyl-D-glucosaminyldiphosphodolichol (R05969, EC 2.7.8.15). Catalysed by UDP-N-acetylglucosamine--dolichyl-phosphate N-acetylglucosaminephosphotransferase: CLAFUR5_07811.
Step 2: N-Acetyl-D-glucosaminyldiphosphodolichol => N,N'-Chitobiosyldiphosphodolichol. UDP-N-acetyl-D-glucosamine + N-Acetyl-D-glucosaminyldiphosphodolichol <=> UDP + N,N'-Chitobiosyldiphosphodolichol (R05970, EC 2.4.1.141). Catalysed by beta-1,4-N-acetylglucosaminyltransferase: CLAFUR5_04539.
Step 3: N,N'-Chitobiosyldiphosphodolichol => (GlcNAc)2 (Man)1 (PP-Dol)1. GDP-D-mannose + N,N'-Chitobiosyldiphosphodolichol <=> GDP + G00003 (R05972, EC 2.4.1.142). Catalysed by beta-1,4-mannosyltransferase: CLAFUR5_08849.
Step 4: (GlcNAc)2 (Man)1 (PP-Dol)1 => (GlcNAc)2 (Man)2 (PP-Dol)1. GDP-D-mannose + G00003 <=> GDP + G00004 (R05973, EC 2.4.1.132). Catalysed by alpha-1,3/alpha-1,6-mannosyltransferase: CLAFUR5_11566.
Step 5: (GlcNAc)2 (Man)2 (PP-Dol)1 => (GlcNAc)2 (Man)3 (PP-Dol)1. GDP-D-mannose + G00004 <=> GDP + G00005 (R06238, EC 2.4.1.257). Catalysed by alpha-1,3/alpha-1,6-mannosyltransferase: CLAFUR5_11566.
Step 6: (GlcNAc)2 (Man)3 (PP-Dol)1 => (GlcNAc)2 (Man)4 (PP-Dol)1. G00005 + GDP-D-mannose <=> G10526 + GDP (R06127, EC 2.4.1.131). Catalysed by alpha-1,2-mannosyltransferase: CLAFUR5_13867.
Step 7: (GlcNAc)2 (Man)4 (PP-Dol)1 => (GlcNAc)2 (Man)5 (PP-Dol)1. G10526 + GDP-D-mannose <=> G00006 + GDP (R06128, EC 2.4.1.131). Catalysed by alpha-1,2-mannosyltransferase: CLAFUR5_13867.
Step 8: (GlcNAc)2 (Man)5 (PP-Dol)1 => (GlcNAc)2 (Man)6 (PP-Dol)1. Dolichyl phosphate D-mannose + G00006 <=> Dolichyl phosphate + G10595 (R06258, EC 2.4.1.258). Catalysed by alpha-1,3-mannosyltransferase: CLAFUR5_10835.
Step 9: (GlcNAc)2 (Man)6 (PP-Dol)1 => (GlcNAc)2 (Man)7 (PP-Dol)1. Dolichyl phosphate D-mannose + G10595 <=> Dolichyl phosphate + G10596 (R06259, EC 2.4.1.259). Catalysed by alpha-1,2-mannosyltransferase: CLAFUR5_09648.
Step 10: (GlcNAc)2 (Man)7 (PP-Dol)1 => (GlcNAc)2 (Man)8 (PP-Dol)1. Dolichyl phosphate D-mannose + G10596 <=> Dolichyl phosphate + G10597 (R06260, EC 2.4.1.260). Catalysed by alpha-1,6-mannosyltransferase: CLAFUR5_08542.
Step 11: (GlcNAc)2 (Man)8 (PP-Dol)1 => (GlcNAc)2 (Man)9 (PP-Dol)1. Dolichyl phosphate D-mannose + G10597 <=> Dolichyl phosphate + G00007 (R06261, EC 2.4.1.261). Catalysed by alpha-1,2-mannosyltransferase: CLAFUR5_09648.
Step 12: From the substrate of step 1: Dolichyl phosphate => Dolichyl beta-D-glucosyl phosphate. UDP-glucose + Dolichyl phosphate <=> UDP + Dolichyl beta-D-glucosyl phosphate (R01005, EC 2.4.1.117). Catalysed by dolichyl-phosphate beta-glucosyltransferase: CLAFUR5_06368.
Step 13: Dolichyl beta-D-glucosyl phosphate + (GlcNAc)2 (Man)9 (PP-Dol)1 => (Glc)1 (GlcNAc)2 (Man)9 (PP-Dol)1. Dolichyl D-glucosyl phosphate + G00007 <=> Dolichyl phosphate + G10598 (R06262, EC 2.4.1.267). Catalysed by alpha-1,3-glucosyltransferase: CLAFUR5_00128.
Step 14: (Glc)1 (GlcNAc)2 (Man)9 (PP-Dol)1 => (Glc)2 (GlcNAc)2 (Man)9 (PP-Dol)1. Dolichyl D-glucosyl phosphate + G10598 <=> Dolichyl phosphate + G10599 (R06263, EC 2.4.1.265). Catalysed by alpha-1,3-glucosyltransferase: CLAFUR5_05522.
Step 15: (Glc)2 (GlcNAc)2 (Man)9 (PP-Dol)1 => (Glc)3 (GlcNAc)2 (Man)9 (PP-Dol)1. Dolichyl D-glucosyl phosphate + G10599 <=> Dolichyl phosphate + G00008 (R06264, EC 2.4.1.256). Catalysed by alpha-1,2-glucosyltransferase: CLAFUR5_13593.

## Further reactions
  (GlcNAc)4 (Man)3 (Asn)1 => (GlcNAc)5 (Man)3 (Asn)1. UDP-N-acetyl-D-glucosamine + G00015 <=> UDP + G00019 (R05986, EC 2.4.1.144). Catalysed by beta-1,4-mannosyl-glycoprotein beta-1,4-N-acetylglucosaminyltransferase: CLAFUR5_03738, CLAFUR5_11119, CLAFUR5_14290.
  (Glc)3 (GlcNAc)2 (Man)9 (PP-Dol)1 + Protein asparagine => Dolichyl diphosphate + (Glc)3 (GlcNAc)2 (Man)9 (Asn)1. Protein asparagine + G00008 <=> Dolichyl diphosphate + G00009 (R05976, EC 2.4.99.18). Catalysed by dolichyl-diphosphooligosaccharide---protein glycosyltransferase: CLAFUR5_01173; dolichyl-diphosphooligosaccharide---protein glycosyltransferase subunit 1 (ribophorin I): CLAFUR5_09502; dolichyl-diphosphooligosaccharide---protein glycosyltransferase subunit 2 (ribophorin II): CLAFUR5_02037; dolichyl-diphosphooligosaccharide---protein glycosyltransferase subunit DAD1/OST2: CLAFUR5_07917; dolichyl-diphosphooligosaccharide---protein glycosyltransferase subunit 3/6: CLAFUR5_09337; dolichyl-diphosphooligosaccharide---protein glycosyltransferase subunit DDOST/WBP1: CLAFUR5_05609.
  GDP-mannose + Dolichyl phosphate => Dolichyl phosphate D-mannose. GDP-mannose + Dolichyl phosphate <=> GDP + Dolichyl phosphate D-mannose (R01009, EC 2.4.1.83). Catalysed by dolichol-phosphate mannosyltransferase: CLAFUR5_10348; dolichol phosphate-mannose biosynthesis regulatory protein: CLAFUR5_00948; dolichol-phosphate mannosyltransferase subunit 3: CLAFUR5_10718.
  Dolichyl diphosphate => Dolichyl phosphate. Dolichyl diphosphate + H2O <=> Dolichyl phosphate + Orthophosphate (R01004, EC 3.6.1.43). Catalysed by dolichyldiphosphatase: CLAFUR5_03342.
  Polyprenol => Dolichol. Dolichol + NADP+ <=> Polyprenol + NADPH + H+ (R12299, EC 1.3.1.94). Catalysed by 3-oxo-5-alpha-steroid 4-dehydrogenase 3 / polyprenol reductase: CLAFUR5_01652.
  ditrans,polycis-Polyprenal => Dolichal. Dolichal + NADP+ <=> ditrans,polycis-Polyprenal + NADPH + H+ (R13444, EC 1.3.1.94). Catalysed by 3-oxo-5-alpha-steroid 4-dehydrogenase 3 / polyprenol reductase: CLAFUR5_01652.

## Interactions and regulation (reference wiring, genes placed by orthology)
  Key: -> activation, -| inhibition, => induced expression, =| repressed expression, --- binding, -+- dissociation, ..> indirect effect, -/- lost interaction, ... state change.
  CLAFUR5_12352 [MAN1B] is linked to CLAFUR5_03648 [MAN1A_C] group (CLAFUR5_03648 [MAN1A_C], CLAFUR5_05521 [MAN1A_C], CLAFUR5_10655 [MAN1A_C], CLAFUR5_11562 [MAN1A_C], CLAFUR5_11930 [MAN1A_C], CLAFUR5_13240 [MAN1A_C]) (relation type not given)

## Modules complete in this genome
  N-glycosylation by oligosaccharyltransferase (M00072)
  N-glycan precursor trimming (M00073)
